Organism: Neisseria meningitidis MC58, genome GCF_000008805.1 (Betaproteobacteria); 11 of 14 orthologous groups of one pathway present.

- GlnS, Glutamyl-tRNA synthetase (COG0008; EC 6.1.1.17): NMB_RS00015 (WP_002225749.1, 464 aa), NMB_RS01835 (WP_002221978.1, 295 aa), NMB_RS08110 (WP_002247565.1, 562 aa)
- HemA, Glutamyl-tRNA reductase (COG0373; EC 1.2.1.70): NMB_RS02960 (WP_002225559.1, 415 aa)
- HemL, Glutamate-1-semialdehyde aminotransferase (COG0001; EC 5.4.3.8): NMB_RS09710 (WP_002223025.1, 427 aa)
- HemB, Delta-aminolevulinic acid dehydratase (porphobilinogen synthase) (COG0113; EC 4.2.1.24): NMB_RS04155 (WP_002225417.1, 333 aa)
- HemC, Porphobilinogen deaminase (COG0181; EC 2.5.1.61): NMB_RS02770 (WP_002217854.1, 311 aa)
- HemD, Uroporphyrinogen-III synthase (COG1587; EC 4.2.1.75): NMB_RS04030 (WP_002225427.1, 253 aa)
- HemE, Uroporphyrinogen-III decarboxylase (COG0407; EC 4.1.1.37): NMB_RS04050 (WP_002222724.1, 354 aa)
- HemN, Coproporphyrinogen III oxidase, SAM-dependent (COG0635; EC 1.3.98.3): NMB_RS01995 (WP_002216474.1, 473 aa), NMB_RS03425 (WP_002229174.1, 391 aa)
- HemJ, Protoporphyrinogen oxidase HemJ (COG1981; EC 1.3.99.-): NMB_RS01630 (WP_002212270.1, 142 aa)
- HemH, Protoheme ferro-lyase (ferrochelatase) (COG0276; EC 4.99.1.1): NMB_RS03715 (WP_002222760.1, 360 aa)
- CysG2, Siroheme synthase (precorrin-2 oxidase/ferrochelatase domain) (COG1648; EC 1.3.1.76): NMB_RS06030 (WP_002225211.1, 483 aa)
Not found in this genome: HemF (COG0408), FldA (COG0716), HemY (COG1232)

Pathway or system: Heme biosynthesis.
